EGFR tyrosine kinase inhibitor resistance - Rhinopithecus bieti (black snub-nosed monkey)
KEGG pathway rbb01521
Organism: Rhinopithecus bieti (black snub-nosed monkey) (Eukaryotes > Animals > Mammals > Primates)
Projected from a reference pathway through KEGG orthologs, so not all of it need apply to this organism.
Class: Human Diseases > Drug resistance: antineoplastic

[Interactions and regulation (reference wiring, genes placed by orthology)]
  EGF activates EGFR, the complex of ERBB2 + EGFR and the complex of EGFR + ERBB3.
  The complex of ERBB2 + EGFR activates JAK1/108523026 [JAK2], SRC, GAB1, PLCG1/PLCG2 and SHC1 group (SHC1, SHC2, SHC3, SHC4, 108533994 [SHC2]).
  SRC activates STAT3 by phosphorylation.
  JAK1/108523026 [JAK2] activates STAT3 by phosphorylation.
  STAT3 binds STAT3.
  GAB1 activates PIK3CA group (PIK3CA, PIK3CD, PIK3CB, PIK3R2, PIK3R3, PIK3R1).
  PIK3CA group activates Phosphatidylinositol-3,4,5-trisphosphate.
  Phosphatidylinositol-3,4,5-trisphosphate activates AKT3/AKT1/AKT2.
  AKT3/AKT1/AKT2 activates MTOR by phosphorylation.
  AKT3/AKT1/AKT2 inhibits BAD, GSK3B and FOXO3 by phosphorylation.
  FOXO3 induces expression of BCL2L11.
  MTOR activates RPS6KB2/RPS6KB1 by phosphorylation.
  MTOR inhibits EIF4EBP1 by phosphorylation.
  RPS6KB2/RPS6KB1 activates 108513197 [RP-S6e]/108540843 [RP-S6e].
  EIF4EBP1 inhibits EIF4E/EIF4E2/EIF4E1B.
  SHC1 group activates GRB2.
  GRB2 activates SOS2/SOS1.
  SOS2/SOS1 activates HRAS/KRAS/NRAS.
  HRAS/KRAS/NRAS activates BRAF/RAF1/ARAF.
  BRAF/RAF1/ARAF activates MAP2K1/MAP2K2 by phosphorylation.
  MAP2K1/MAP2K2 activates MAPK3/MAPK1 by phosphorylation.
  MAPK3/MAPK1 inhibits BCL2L11 by phosphorylation.
  BCL2L11 activates BAX.
  BCL2L11 inhibits BCL2L1 and BCL2.
  BCL2L1 inhibits BAX.
  BCL2 inhibits BAX.
  PLCG1/PLCG2 activates Diacylglycerol.
  Diacylglycerol activates PRKCA/PRKCB/PRKCG.
  PRKCA/PRKCB/PRKCG indirectly activates BRAF/RAF1/ARAF.
  EGFR activates JAK1/108523026 [JAK2], SRC, GAB1, PLCG1/PLCG2 and SHC1 group.
  The complex of EGFR + ERBB3 activates JAK1/108523026 [JAK2], SRC, GAB1, PLCG1/PLCG2 and SHC1 group.
  TGFA activates EGFR, the complex of ERBB2 + EGFR and the complex of EGFR + ERBB3.
  Gefitinib (JP19/USAN/INN) inhibits EGFR (this link is lost in the disease state).
  Erlotinib (INN) inhibits EGFR (this link is lost in the disease state).
  NRG1/NRG2 activates the complex of EGFR + ERBB3 and the complex of ERBB3 + ERBB2.
  The complex of ERBB3 + ERBB2 activates JAK1/108523026 [JAK2], SRC, GAB1, PLCG1/PLCG2 and SHC1 group.
  PTEN inhibits Phosphatidylinositol-3,4,5-trisphosphate (this link is lost in the disease state).
  HGF activates the complex of MET + ERBB3 and MET.
  MET activates ERBB3 by phosphorylation.
  MET activates JAK1/108523026 [JAK2], SRC, GAB1, PLCG1/PLCG2 and SHC1 group.
  The complex of MET + ERBB3 activates JAK1/108523026 [JAK2], SRC, GAB1, PLCG1/PLCG2 and SHC1 group.
  IGF1 activates IGF1R.
  IGF1R activates JAK1/108523026 [JAK2], SRC, GAB1, PLCG1/PLCG2 and SHC1 group.
  VEGFA activates KDR.
  KDR activates JAK1/108523026 [JAK2], SRC, GAB1, PLCG1/PLCG2 and SHC1 group.
  PDGFA group (PDGFA, PDGFB, PDGFC, PDGFD) activates PDGFRA/PDGFRB.
  PDGFRA/PDGFRB activates JAK1/108523026 [JAK2], SRC, GAB1, PLCG1/PLCG2 and SHC1 group.
  NF1 inhibits HRAS/KRAS/NRAS (this link is lost in the disease state).
  FGF2 activates FGFR2/FGFR3.
  FGFR2/FGFR3 activates JAK1/108523026 [JAK2], SRC, GAB1, PLCG1/PLCG2 and SHC1 group.
  GAS6 activates AXL.
  AXL activates JAK1/108523026 [JAK2], SRC, GAB1, PLCG1/PLCG2 and SHC1 group.
  IL6 activates IL6R.
  IL6R activates JAK1/108523026 [JAK2], SRC, GAB1, PLCG1/PLCG2 and SHC1 group.

[Genes]
  PIK3CA (108532960): LOW QUALITY PROTEIN: phosphatidylinositol 4,5-bisphosphate 3-kinase catalytic subunit alpha isoform [K00922; EC 2.7.1.153]
  PIK3CD (108539355): phosphatidylinositol 4,5-bisphosphate 3-kinase catalytic subunit delta isoform isoform X1 [K00922; EC 2.7.1.153]
  PIK3CB (108544591): LOW QUALITY PROTEIN: phosphatidylinositol 4,5-bisphosphate 3-kinase catalytic subunit beta isoform [K00922; EC 2.7.1.153]
  PTEN (108527540): phosphatidylinositol 3,4,5-trisphosphate 3-phosphatase and dual-specificity protein phosphatase PTEN isoform X1 [K01110; EC 3.1.3.16, 3.1.3.48, 3.1.3.67]
  PLCG1 (108519825): 1-phosphatidylinositol 4,5-bisphosphate phosphodiesterase gamma-1 isoform X1 [K01116; EC 3.1.4.11]
  BAD (108542734): bcl2-associated agonist of cell death isoform X1 [K02158]
  BAX (108523624): apoptosis regulator BAX isoform X1 [K02159]
  BCL2 (108526412): apoptosis regulator Bcl-2 isoform X1 [K02161]
  PIK3R2 (108534276): phosphatidylinositol 3-kinase regulatory subunit beta [K02649]
  PIK3R3 (108535636): phosphatidylinositol 3-kinase regulatory subunit gamma isoform X1 [K02649]
  PIK3R1 (108541175): phosphatidylinositol 3-kinase regulatory subunit alpha isoform X1 [K02649]
  PRKCA (108517746): protein kinase C alpha type [K02677; EC 2.7.11.13]
  HRAS (108543525): GTPase HRas isoform X1 [K02833]
  108513197: small subunit ribosomal protein S6e [K02991]
  108540843: small subunit ribosomal protein S6e [K02991]
  GSK3B (108541757): glycogen synthase kinase-3 beta isoform X1 [K03083; EC 2.7.11.26]
  SOS2 (108513636): son of sevenless homolog 2 [K03099]
  SOS1 (108520869): son of sevenless homolog 1 [K03099]
  EIF4E (108531858): eukaryotic translation initiation factor 4E isoform X1 [K03259]
  EIF4E2 (108538244): LOW QUALITY PROTEIN: eukaryotic translation initiation factor 4E type 2 [K03259]
  EIF4E1B (108544761): eukaryotic translation initiation factor 4E type 1B [K03259]
  EGF (108541026): pro-epidermal growth factor isoform X1 [K04357]
  PDGFA (108542315): LOW QUALITY PROTEIN: platelet-derived growth factor subunit A [K04359]
  EGFR (108522039): epidermal growth factor receptor isoform X1 [K04361; EC 2.7.10.1]
  PDGFRA (108533750): platelet-derived growth factor receptor alpha isoform X1 [K04363; EC 2.7.10.1]
  GRB2 (108537414): growth factor receptor-bound protein 2 [K04364]
  BRAF (108541537): serine/threonine-protein kinase B-raf isoform X1 [K04365; EC 2.7.11.1]
  RAF1 (108517986): RAF proto-oncogene serine/threonine-protein kinase isoform X1 [K04366; EC 2.7.11.1]
  MAP2K1 (108514672): dual specificity mitogen-activated protein kinase kinase 1 [K04368; EC 2.7.12.2]
  MAP2K2 (108512087): dual specificity mitogen-activated protein kinase kinase 2 [K04369; EC 2.7.12.2]
  MAPK3 (108523695): mitogen-activated protein kinase 3 isoform X1 [K04371; EC 2.7.11.24]
  MAPK1 (108536070): mitogen-activated protein kinase 1 [K04371; EC 2.7.11.24]
  108523026: LOW QUALITY PROTEIN: tyrosine-protein kinase JAK2-like [K04447; EC 2.7.10.2]
  AKT3 (108512498): RAC-gamma serine/threonine-protein kinase [K04456; EC 2.7.11.1]
  AKT1 (108521880): LOW QUALITY PROTEIN: RAC-alpha serine/threonine-protein kinase [K04456; EC 2.7.11.1]
  AKT2 (108539069): RAC-beta serine/threonine-protein kinase isoform X1 [K04456; EC 2.7.11.1]
  BCL2L1 (108524131): bcl-2-like protein 1 isoform X1 [K04570]
  RPS6KB2 (108518621): ribosomal protein S6 kinase beta-2 isoform X1 [K04688; EC 2.7.11.1]
  RPS6KB1 (108533071): LOW QUALITY PROTEIN: ribosomal protein S6 kinase beta-1 [K04688; EC 2.7.11.1]
  STAT3 (108518318): LOW QUALITY PROTEIN: signal transducer and activator of transcription 3 [K04692]
  IL6R (108526613): interleukin-6 receptor subunit alpha [K05055]
  ERBB2 (108527784): receptor tyrosine-protein kinase erbB-2 isoform X1 [K05083; EC 2.7.10.1]
  ERBB3 (108515999): receptor tyrosine-protein kinase erbB-3 [K05084; EC 2.7.10.1]
  IGF1R (108538668): insulin-like growth factor 1 receptor isoform X1 [K05087; EC 2.7.10.1]
  PDGFRB (108532047): LOW QUALITY PROTEIN: platelet-derived growth factor receptor beta [K05089; EC 2.7.10.1]
  FGFR2 (108529768): fibroblast growth factor receptor 2 isoform X1 [K05093; EC 2.7.10.1]
  FGFR3 (108532286): LOW QUALITY PROTEIN: fibroblast growth factor receptor 3 [K05094; EC 2.7.10.1]
  KDR (108531591): vascular endothelial growth factor receptor 2 [K05098; EC 2.7.10.1]
  MET (108528695): LOW QUALITY PROTEIN: hepatocyte growth factor receptor [K05099; EC 2.7.10.1]
  AXL (108536153): tyrosine-protein kinase receptor UFO [K05115; EC 2.7.10.1]
  IL6 (108529326): interleukin-6 isoform X1 [K05405]
  VEGFA (108533452): vascular endothelial growth factor A isoform X1 [K05448]
  PDGFC (108529019): platelet-derived growth factor C isoform X1 [K05450]
  PDGFD (108534757): platelet-derived growth factor D [K05450]
  NRG1 (108518692): pro-neuregulin-1, membrane-bound isoform isoform X1 [K05455]
  NRG2 (108530822): pro-neuregulin-2, membrane-bound isoform [K05456]
  IGF1 (108543134): insulin-like growth factor I isoform X1 [K05459]
  HGF (108536940): hepatocyte growth factor isoform X1 [K05460]
  GAS6 (108521806): growth arrest-specific 6 [K05464]
  SRC (108519844): proto-oncogene tyrosine-protein kinase Src isoform X1 [K05704; EC 2.7.10.2]
  PLCG2 (108539491): 1-phosphatidylinositol 4,5-bisphosphate phosphodiesterase gamma-2 isoform X1 [K05859; EC 3.1.4.11]
  SHC1 (108526812): SHC-transforming protein 1 isoform X1 [K06279]
  MTOR (108539366): serine/threonine-protein kinase mTOR isoform X1 [K07203; EC 2.7.11.1]
  EIF4EBP1 (108513587): eukaryotic translation initiation factor 4E-binding protein 1 [K07205]
  KRAS (108523748): GTPase KRas isoform X1 [K07827]
  NRAS (108528122): GTPase NRas [K07828]
  NF1 (108541365): neurofibromin 1 [K08052]
  TGFA (108524582): protransforming growth factor alpha isoform X1 [K08774]
  ARAF (108530908): serine/threonine-protein kinase A-Raf [K08845; EC 2.7.11.1]
  FOXO3 (108533814): forkhead box protein O3 [K09408]
  GAB1 (108517109): GRB2-associated-binding protein 1 [K09593]
  JAK1 (108532886): tyrosine-protein kinase JAK1 isoform X1 [K11217; EC 2.7.10.2]
  BCL2L11 (108518065): LOW QUALITY PROTEIN: bcl-2-like protein 11 [K16341]
  PDGFB (108520474): platelet-derived growth factor subunit B [K17386]
  SHC2 (108531776): SHC-transforming protein 2 [K17447]
  108533994: SHC-transforming protein 2 [K17447]
  SHC3 (108532239): SHC-transforming protein 3 [K17448]
  SHC4 (108530104): SHC-transforming protein 4 isoform X1 [K17449]
  FGF2 (108515579): fibroblast growth factor 2 [K18497]
  PRKCB (108538857): protein kinase C beta type [K19662; EC 2.7.11.13]
  PRKCG (108529452): protein kinase C gamma type [K19663; EC 2.7.11.13]
